Pathway: Pyrimidine metabolism - Cysteiniphilum sp. QT6929
KEGG pathway cys00240
Organism: Cysteiniphilum sp. QT6929 (Prokaryotes > Bacteria > other Gammaproteobacteria > Cysteiniphilum)
The steps and any description are KEGG's general ones. This genome's genes are matched to them by orthology.
Class: Metabolism > Nucleotide metabolism

[Pyrimidine deoxyribonucleotide biosynthesis, UDP => dTTP (module M00938, complete in this genome)]
Step 1: UDP => dUDP. dUDP + Thioredoxin disulfide + H2O <=> Thioredoxin + UDP (R02018, EC 1.17.4.1). Catalysed by ribonucleoside-diphosphate reductase alpha chain: NYP54_00155, nrdA (NYP54_04425); ribonucleoside-diphosphate reductase beta chain: nrdB (NYP54_04430).
Step 2: dUDP <=> dUTP. ATP + dUDP <=> ADP + dUTP (R02331, EC 2.7.4.6). Catalysed by nucleoside-diphosphate kinase: ndk (NYP54_08920).
Step 3: dUTP => dUMP. dUTP + H2O <=> dUMP + Diphosphate (R02100, EC 3.6.1.23). Catalysed by dUTP diphosphatase: dut (NYP54_09790).
Step 4: dUMP => dTMP. dUMP + 5,10-Methylenetetrahydrofolate <=> Dihydrofolate + dTMP (R02101, EC 2.1.1.45). Catalysed by thymidylate synthase: NYP54_09190.
Step 5: dTMP => dTDP. ATP + dTMP <=> ADP + dTDP (R02094, EC 2.7.4.9). Catalysed by dTMP kinase: tmk (NYP54_03080).
Step 6: dTDP <=> dTTP. ATP + dTDP <=> ADP + dTTP (R02093, EC 2.7.4.6). Catalysed by nucleoside-diphosphate kinase: ndk.

[Pyrimidine ribonucleotide biosynthesis, UMP => UDP/UTP,CDP/CTP (module M00052, complete in this genome)]
Step 1: UMP <=> UDP. ATP + UMP <=> ADP + UDP (R00158, EC 2.7.4.22). Catalysed by uridylate kinase: pyrH (NYP54_11120).
Step 2: UDP <=> UTP. ATP + UDP <=> ADP + UTP (R00156, EC 2.7.4.6). Catalysed by nucleoside-diphosphate kinase: ndk.
Step 3: UTP => CTP. ATP + UTP + Ammonia <=> ADP + Orthophosphate + CTP (R00571, EC 6.3.4.2). Catalysed by CTP synthase: NYP54_04575. Alternatively: ATP + UTP + L-Glutamine + H2O <=> ADP + Orthophosphate + CTP + L-Glutamate (R00573, EC 6.3.4.2). Catalysed by CTP synthase: NYP54_04575.
Step 4: CTP <=> CDP. ATP + CDP <=> ADP + CTP (R00570, EC 2.7.4.6). Catalysed by nucleoside-diphosphate kinase: ndk.

[Deoxyribonucleotide biosynthesis, ADP/GDP/CDP/UDP => dATP/dGTP/dCTP/dUTP (module M00053, complete in this genome)]
Step 1: ADP => dADP. dADP + Thioredoxin disulfide + H2O <=> Thioredoxin + ADP (R02017, EC 1.17.4.1). Catalysed by ribonucleoside-diphosphate reductase alpha chain: NYP54_00155, nrdA; ribonucleoside-diphosphate reductase beta chain: nrdB.
Step 2: dADP => dATP. ATP + dADP <=> ADP + dATP (R01137, EC 2.7.4.6). Catalysed by nucleoside-diphosphate kinase: ndk.
Step 3: New starting compound: GDP => dGDP. dGDP + Thioredoxin disulfide + H2O <=> GDP + Thioredoxin (R02019, EC 1.17.4.1). Catalysed by ribonucleoside-diphosphate reductase alpha chain: NYP54_00155, nrdA; ribonucleoside-diphosphate reductase beta chain: nrdB.
Step 4: dGDP => dGTP. ATP + dGDP <=> ADP + dGTP (R01857, EC 2.7.4.6). Catalysed by nucleoside-diphosphate kinase: ndk.
Step 5: New starting compound: CDP => dCDP. dCDP + Thioredoxin disulfide + H2O <=> Thioredoxin + CDP (R02024, EC 1.17.4.1). Catalysed by ribonucleoside-diphosphate reductase alpha chain: NYP54_00155, nrdA; ribonucleoside-diphosphate reductase beta chain: nrdB.
Step 6: dCDP <=> dCTP. ATP + dCDP <=> ADP + dCTP (R02326, EC 2.7.4.6). Catalysed by nucleoside-diphosphate kinase: ndk.
Step 7: New starting compound: UDP => dUDP. Reaction R02018 (NYP54_00155, nrdA, nrdB), as in step 1 of module M00938.
Step 8: dUDP <=> dUTP. Reaction R02331 (ndk), as in step 2 of module M00938.

[Further reactions]
  L-Glutamine => Carbamoyl phosphate. 2 ATP + L-Glutamine + HCO3- + H2O <=> 2 ADP + Orthophosphate + L-Glutamate + Carbamoyl phosphate (R00575, EC 6.3.5.5). Catalysed by carbamoyl-phosphate synthase large subunit: carB (NYP54_04635); carbamoyl-phosphate synthase small subunit: carA (NYP54_09785).
  Carbamoyl phosphate => N-Carbamoyl-L-aspartate. Carbamoyl phosphate + L-Aspartate <=> Orthophosphate + N-Carbamoyl-L-aspartate (R01397, EC 2.1.3.2). Catalysed by aspartate carbamoyltransferase catalytic subunit: pyrB (NYP54_01600).
  N-Carbamoyl-L-aspartate <=> (S)-Dihydroorotate. (S)-Dihydroorotate + H2O <=> N-Carbamoyl-L-aspartate (R01993, EC 3.5.2.3). Catalysed by dihydroorotase: NYP54_03290.
  Orotate + 5-Phospho-alpha-D-ribose 1-diphosphate <=> Orotidine 5'-phosphate. Orotidine 5'-phosphate + Diphosphate <=> Orotate + 5-Phospho-alpha-D-ribose 1-diphosphate (R01870, EC 2.4.2.10). Catalysed by orotate phosphoribosyltransferase: pyrE (NYP54_03285).
  Orotidine 5'-phosphate => UMP. Orotidine 5'-phosphate <=> UMP + CO2 (R00965, EC 4.1.1.23). Catalysed by orotidine-5'-phosphate decarboxylase: pyrF (NYP54_01255).
  3-Oxopropanoate => 3-Hydroxypropanoate. 3-Hydroxypropanoate + NADP+ <=> 3-Oxopropanoate + NADPH + H+ (R09289, EC 1.1.1.-). Catalysed by 3-hydroxy acid dehydrogenase / malonic semialdehyde reductase: NYP54_03385.
  Uracil => UMP. UMP + Diphosphate <=> Uracil + 5-Phospho-alpha-D-ribose 1-diphosphate (R00966, EC 2.4.2.9). Catalysed by uracil phosphoribosyltransferase: upp (NYP54_07500).
  Uridine => UMP. ATP + Uridine <=> ADP + UMP (R00964, EC 2.7.1.48). Catalysed by uridine kinase: udk (NYP54_09825).
  Uridine => UMP. UTP + Uridine <=> UDP + UMP (R00967). Catalysed by uridine kinase: udk.
  Uridine => UMP. GTP + Uridine <=> GDP + UMP (R00968, EC 2.7.1.48). Catalysed by uridine kinase: udk.
  Uridine => UMP. ITP + Uridine <=> IDP + UMP (R00970). Catalysed by uridine kinase: udk.
  Uridine => UMP. dGTP + Uridine <=> dGDP + UMP (R01880). Catalysed by uridine kinase: udk.
  Uridine => UMP. dTTP + Uridine <=> dTDP + UMP (R02097). Catalysed by uridine kinase: udk.
  Uridine => UMP. dCTP + Uridine <=> dCDP + UMP (R02327). Catalysed by uridine kinase: udk.
  Uridine => UMP. dUTP + Uridine <=> dUDP + UMP (R02332). Catalysed by uridine kinase: udk.
  dUMP => dUDP. ATP + dUMP <=> ADP + dUDP (R02098, EC 2.7.4.9). Catalysed by dTMP kinase: tmk.
  Deoxyuridine => dUMP. ATP + Deoxyuridine <=> ADP + dUMP (R02099, EC 2.7.1.21). Catalysed by thymidine kinase: NYP54_09565.
  Thymidine => dTMP. ATP + Thymidine <=> ADP + dTMP (R01567, EC 2.7.1.21). Catalysed by thymidine kinase: NYP54_09565.
  dTTP => dTMP. dTTP + H2O <=> dTMP + Diphosphate (R11323, EC 3.6.1.9, 3.6.1.-). Catalysed by nucleoside triphosphate diphosphatase: mazG (NYP54_04755); nucleoside triphosphate pyrophosphatase: NYP54_10350.
  UTP => UMP. UTP + H2O <=> UMP + Diphosphate (R00662, EC 3.6.1.9, 3.6.1.-). Catalysed by nucleoside triphosphate diphosphatase: mazG; nucleoside triphosphate pyrophosphatase: NYP54_10350.
  CTP => CMP. CTP + H2O <=> CMP + Diphosphate (R00515, EC 3.6.1.9, 3.6.1.-). Catalysed by nucleoside triphosphate diphosphatase: mazG; nucleoside triphosphate pyrophosphatase: NYP54_10350.
  Cytidine => CMP. ATP + Cytidine <=> ADP + CMP (R00513, EC 2.7.1.48). Catalysed by uridine kinase: udk.
  Cytidine => CMP. UTP + Cytidine <=> UDP + CMP (R00516). Catalysed by uridine kinase: udk.
  2'-Deoxy-5-hydroxymethylcytidine-5'-diphosphate => 2'-Deoxy-5-hydroxymethylcytidine-5'-triphosphate. 2'-Deoxy-5-hydroxymethylcytidine-5'-diphosphate + ATP <=> 2'-Deoxy-5-hydroxymethylcytidine-5'-triphosphate + ADP (R00139, EC 2.7.4.6). Catalysed by nucleoside-diphosphate kinase: ndk.
  Deoxycytidine => Deoxyuridine. Deoxycytidine + H2O <=> Deoxyuridine + Ammonia (R02485, EC 3.5.4.5). Catalysed by cytidine deaminase: cdd (NYP54_08345).
  dCTP => dUTP. dCTP + H2O <=> dUTP + Ammonia (R02325, EC 3.5.4.13). Catalysed by dCTP deaminase: dcd (NYP54_05455).
  Cytidine => CMP. GTP + Cytidine <=> GDP + CMP (R00517, EC 2.7.1.48). Catalysed by uridine kinase: udk.
  Cytidine => CMP. dATP + Cytidine <=> dADP + CMP (R01548). Catalysed by uridine kinase: udk.
  Cytidine => Uridine. Cytidine + H2O <=> Uridine + Ammonia (R01878, EC 3.5.4.5). Catalysed by cytidine deaminase: cdd.
  Cytidine => CMP. dGTP + Cytidine <=> dGDP + CMP (R02091). Catalysed by uridine kinase: udk.
  Cytidine => CMP. dCTP + Cytidine <=> dCDP + CMP (R02371). Catalysed by uridine kinase: udk.
  Cytidine => CMP. dUTP + Cytidine <=> dUDP + CMP (R02372). Catalysed by uridine kinase: udk.

[Modules complete in this genome]
  Pyrimidine ribonucleotide biosynthesis, UMP => UDP/UTP,CDP/CTP (M00052)
  Deoxyribonucleotide biosynthesis, ADP/GDP/CDP/UDP => dATP/dGTP/dCTP/dUTP (M00053)
  Pyrimidine deoxyribonucleotide biosynthesis, UDP => dTTP (M00938)
